# Ascorbate and aldarate metabolism - Micromys minutus (European harvest mouse)
KEGG pathway mmiu00053
Organism: Micromys minutus (European harvest mouse)
Projected from a reference pathway through KEGG orthologs, so not all of it need apply to this organism.
Only part of this genome's gene assignments is listed here.
Class: Metabolism > Carbohydrate metabolism

Reactions
* UDP-glucose => UDP-glucuronate. UDP-glucose + H2O + 2 NAD+ <=> UDP-glucuronate + 2 NADH + 2 H+ (R00286, EC 1.1.1.22). Catalysed by UDPglucose 6-dehydrogenase: UGDH (308433314).
* D-Glucuronate <=> L-Gulonate. L-Gulonate + NADP+ <=> D-Glucuronate + NADPH + H+ (R01481, EC 1.1.1.2). Catalysed by alcohol dehydrogenase (NADP+): LOC308413601 (308413601), AKR1A1 (308424534).
* L-Gulonate <=> L-Gulono-1,4-lactone. L-Gulono-1,4-lactone + H2O <=> L-Gulonate (R02933, EC 3.1.1.17). Catalysed by gluconolactonase: RGN (308414794).
* D-Glucuronolactone <=> D-Glucarate. D-Glucuronolactone + NAD+ + 2 H2O <=> D-Glucarate + NADH + H+ (R02957, EC 1.2.1.3). Catalysed by aldehyde dehydrogenase family 9 member A1: ALDH9A1 (308425555).
